# Ighv8-2
Organism: Mus musculus (translated from human by orthology)
Evidence: text mining, prediction, high-throughput screens or automatic expansion of pathway diagrams; not curated as such by hand
Identifier: A0A0A6YW58

Text-mined or predicted regulation:
Transcription factors without a cited paper, each regulates transcription of Ighv8-2: Ctcf [PAZAR, DoRothEA confidence D]